Organism: Fibrisoma montanum. Proteins placed by automatic annotation (unreviewed entries).

Member: 3-deoxy-8-phosphooctulonate synthase (EC 2.5.1.55). Genes: DYU11_09730 (A0A418MFR4)
  D-arabinose 5-phosphate + phosphoenolpyruvate + H2O = 3-deoxy-alpha-D-manno-2-octulosonate-8-phosphate + phosphate [RHEA:14053]

Pathway: lipopolysaccharide biosynthesis (bacterial outer membrane biogenesis) in Fibrisoma montanum.
